Organism: Paraburkholderia franconis. Proteins placed by automatic annotation (unreviewed entries).

Sub-pathway: CDP-diacylglycerol from sn-glycerol 3-phosphate
Step 3 of 3: phosphatidate cytidylyltransferase (EC 2.7.7.41). Genes: GCT13_09935 (A0A7X1N975)
  a 1,2-diacyl-sn-glycero-3-phosphate + CTP + H(+) = a CDP-1,2-diacyl-sn-glycerol + diphosphate [RHEA:16229]

Pathway: CDP-diacylglycerol biosynthesis (phospholipid metabolism) in Paraburkholderia franconis.
